Pathway: Glycolysis / Gluconeogenesis - Reichenbachiella agarivorans
KEGG pathway rek00010
Organism: Reichenbachiella agarivorans (Prokaryotes > Bacteria > Bacteroidota > Reichenbachiella)
Genes are placed on KEGG's reference pathway by orthology. The organism may not use every step.
Class: Metabolism > Carbohydrate metabolism

[Glycolysis (Embden-Meyerhof pathway), glucose => pyruvate (module M00001, complete in this genome)]
(1) alpha-D-Glucose => alpha-D-Glucose 6-phosphate. ATP + alpha-D-Glucose <=> ADP + alpha-D-Glucose 6-phosphate (R01786, EC 2.7.1.2). Catalysed by glucokinase: N6H18_00230, N6H18_00715. Alternatively: Polyphosphate + alpha-D-Glucose <=> Polyphosphate + alpha-D-Glucose 6-phosphate (R02189, EC 2.7.1.63). Catalysed by polyphosphate glucokinase: N6H18_14550.
(2) alpha-D-Glucose 6-phosphate <=> D-Fructose 6-phosphate (R13199, EC 5.3.1.9). Catalysed by glucose-6-phosphate isomerase: pgi (N6H18_13240).
(3) D-Fructose 6-phosphate => D-Fructose 1,6-bisphosphate. ATP + D-Fructose 6-phosphate <=> ADP + D-Fructose 1,6-bisphosphate (R00756, EC 2.7.1.11). Catalysed by 6-phosphofructokinase 1: pfkA (N6H18_15615); ATP-dependent phosphofructokinase / diphosphate-dependent phosphofructokinase: N6H18_10075.
(4) D-Fructose 1,6-bisphosphate <=> Glycerone phosphate + D-Glyceraldehyde 3-phosphate (R01068, EC 4.1.2.13). Catalysed by fructose-bisphosphate aldolase, class II: fbaA (N6H18_15490), N6H18_18070.
(5) Glycerone phosphate <=> D-Glyceraldehyde 3-phosphate. D-Glyceraldehyde 3-phosphate <=> Glycerone phosphate (R01015, EC 5.3.1.1). Catalysed by triosephosphate isomerase (TIM): tpiA (N6H18_05805).
(6) D-Glyceraldehyde 3-phosphate <=> 3-Phospho-D-glyceroyl phosphate. D-Glyceraldehyde 3-phosphate + Orthophosphate + NAD+ <=> 3-Phospho-D-glyceroyl phosphate + NADH + H+ (R01061, EC 1.2.1.12). Catalysed by glyceraldehyde 3-phosphate dehydrogenase (phosphorylating): gap (N6H18_07760).
(7) 3-Phospho-D-glyceroyl phosphate <=> 3-Phospho-D-glycerate. ATP + 3-Phospho-D-glycerate <=> ADP + 3-Phospho-D-glyceroyl phosphate (R01512, EC 2.7.2.3). Catalysed by phosphoglycerate kinase: N6H18_11500.
(8) 3-Phospho-D-glycerate <=> 2-Phospho-D-glycerate. 2-Phospho-D-glycerate <=> 3-Phospho-D-glycerate (R01518, EC 5.4.2.12). Catalysed by 2,3-bisphosphoglycerate-independent phosphoglycerate mutase: gpmI (N6H18_04345).
(9) 2-Phospho-D-glycerate <=> Phosphoenolpyruvate. 2-Phospho-D-glycerate <=> Phosphoenolpyruvate + H2O (R00658, EC 4.2.1.11). Catalysed by enolase 1/2/3: eno (N6H18_02290).
(10) Phosphoenolpyruvate => Pyruvate. ATP + Pyruvate <=> ADP + Phosphoenolpyruvate (R00200, EC 2.7.1.40). Catalysed by pyruvate kinase: pyk (N6H18_13070).

[Gluconeogenesis, oxaloacetate => fructose-6P (module M00003, complete in this genome)]
(1) Oxaloacetate => Phosphoenolpyruvate. ATP + Oxaloacetate <=> ADP + Phosphoenolpyruvate + CO2 (R00341, EC 4.1.1.49). Catalysed by phosphoenolpyruvate carboxykinase (ATP): pckA (N6H18_18155).
(2) Phosphoenolpyruvate <=> 2-Phospho-D-glycerate. Reaction R00658 (eno), as in step 9 of module M00001.
(3) 2-Phospho-D-glycerate <=> 3-Phospho-D-glycerate. Reaction R01518 (gpmI), as in step 8 of module M00001.
(4) 3-Phospho-D-glycerate <=> 3-Phospho-D-glyceroyl phosphate. Reaction R01512 (N6H18_11500), as in step 7 of module M00001.
(5) 3-Phospho-D-glyceroyl phosphate <=> D-Glyceraldehyde 3-phosphate. Reaction R01061 (gap), as in step 6 of module M00001.
(6) D-Glyceraldehyde 3-phosphate <=> Glycerone phosphate. Reaction R01015 (tpiA), as in step 5 of module M00001.
(7) Glycerone phosphate + D-Glyceraldehyde 3-phosphate <=> D-Fructose 1,6-bisphosphate. Reaction R01068 (fbaA, N6H18_18070), as in step 4 of module M00001.
(8) D-Fructose 1,6-bisphosphate => D-Fructose 6-phosphate. D-Fructose 1,6-bisphosphate + H2O <=> D-Fructose 6-phosphate + Orthophosphate (R00762, EC 3.1.3.11). Catalysed by fructose-1,6-bisphosphatase II: glpX (N6H18_07830); fructose-1,6-bisphosphatase I: fbp (N6H18_03210); fructose-1,6-bisphosphatase III: N6H18_18025.

[Pyruvate oxidation, pyruvate => acetyl-CoA (module M00307, complete in this genome)]
(1) Pyruvate + Thiamin diphosphate => 2-(alpha-Hydroxyethyl)thiamine diphosphate. Pyruvate + Thiamin diphosphate <=> 2-(alpha-Hydroxyethyl)thiamine diphosphate + CO2 (R00014, EC 1.2.4.1). Catalysed by pyruvate dehydrogenase E1 component subunit alpha: pdhA (N6H18_04905); pyruvate dehydrogenase E1 component subunit beta: N6H18_17745.
(2) 2-(alpha-Hydroxyethyl)thiamine diphosphate + Enzyme N6-(lipoyl)lysine <=> [Dihydrolipoyllysine-residue acetyltransferase] S-acetyldihydrolipoyllysine + Thiamin diphosphate (R03270, EC 1.2.4.1). Catalysed by pyruvate dehydrogenase E1 component subunit alpha: pdhA; pyruvate dehydrogenase E1 component subunit beta: N6H18_17745.
(3) [Dihydrolipoyllysine-residue acetyltransferase] S-acetyldihydrolipoyllysine <=> Acetyl-CoA + Enzyme N6-(dihydrolipoyl)lysine. Acetyl-CoA + Enzyme N6-(dihydrolipoyl)lysine <=> CoA + [Dihydrolipoyllysine-residue acetyltransferase] S-acetyldihydrolipoyllysine (R02569, EC 2.3.1.12). Catalysed by pyruvate dehydrogenase E2 component (dihydrolipoyllysine-residue acetyltransferase): N6H18_03585.
  Alternative to steps 1-3: Pyruvate => Acetyl-CoA. Pyruvate + CoA + NAD+ <=> Acetyl-CoA + CO2 + NADH + H+ (R00209, EC 1.2.1.104). Catalysed by pyruvate dehydrogenase E1 component subunit alpha: pdhA; pyruvate dehydrogenase E1 component subunit beta: N6H18_17745; dihydrolipoyl dehydrogenase: lpdA (N6H18_04085), lpdA (N6H18_09060), N6H18_13055; pyruvate dehydrogenase E2 component (dihydrolipoyllysine-residue acetyltransferase): N6H18_03585.
(4) Enzyme N6-(dihydrolipoyl)lysine <=> Enzyme N6-(lipoyl)lysine. Enzyme N6-(dihydrolipoyl)lysine + NAD+ <=> Enzyme N6-(lipoyl)lysine + NADH + H+ (R07618, EC 1.8.1.4). Catalysed by dihydrolipoyl dehydrogenase: lpdA, N6H18_13055.

[Further reactions]
  alpha-D-Glucose <=> beta-D-Glucose (R01602, EC 5.1.3.3). Catalysed by aldose 1-epimerase: N6H18_11590.
  beta-D-Glucose => beta-D-Glucose 6-phosphate. ATP + beta-D-Glucose <=> ADP + beta-D-Glucose 6-phosphate (R01600, EC 2.7.1.2). Catalysed by glucokinase: N6H18_00230, N6H18_00715.
  beta-D-Glucose => beta-D-Glucose 6-phosphate. Polyphosphate + beta-D-Glucose <=> Polyphosphate + beta-D-Glucose 6-phosphate (R02187, EC 2.7.1.63). Catalysed by polyphosphate glucokinase: N6H18_14550.
  alpha-D-Glucose 6-phosphate <=> beta-D-Glucose 6-phosphate (R02739, EC 5.3.1.9). Catalysed by glucose-6-phosphate isomerase: pgi.
  alpha-D-Glucose 6-phosphate <=> beta-D-Fructose 6-phosphate (R02740, EC 5.3.1.9). Catalysed by glucose-6-phosphate isomerase: pgi.
  D-Fructose 6-phosphate <=> D-Fructose 1,6-bisphosphate. Diphosphate + D-Fructose 6-phosphate <=> Orthophosphate + D-Fructose 1,6-bisphosphate (R00764, EC 2.7.1.90). Catalysed by ATP-dependent phosphofructokinase / diphosphate-dependent phosphofructokinase: N6H18_10075.
  Acetate => Acetyl-CoA. ATP + Acetate + CoA <=> AMP + Diphosphate + Acetyl-CoA (R00235, EC 6.2.1.1). Catalysed by acetyl-CoA synthetase: acs (N6H18_04555).
  Acetaldehyde <=> Acetate. Acetaldehyde + NAD+ + H2O <=> Acetate + NADH + H+ (R00710, EC 1.2.1.3). Catalysed by aldehyde dehydrogenase (NAD+): N6H18_01555.
  Ethanol <=> Acetaldehyde. Ethanol + NADP+ <=> Acetaldehyde + NADPH + H+ (R00746, EC 1.1.1.2). Catalysed by alcohol dehydrogenase (NADP+): N6H18_00615.
  D-Glucose 1-phosphate <=> alpha-D-Glucose 6-phosphate (R00959, EC 5.4.2.2). Catalysed by phosphoglucomutase: N6H18_13595.

[Modules complete in this genome]
  Glycolysis, core module involving three-carbon compounds (M00002)
  Gluconeogenesis, oxaloacetate => fructose-6P (M00003)
  Glycolysis (Embden-Meyerhof pathway), glucose => pyruvate (M00001)
  Pyruvate oxidation, pyruvate => acetyl-CoA (M00307)
